UMP biosynthesis via de novo pathway in Fluviicola chungangensis

Class: Pyrimidine metabolism. Proteins placed by automatic annotation (unreviewed entries).

Sub-pathway: (S)-dihydroorotate from bicarbonate
Step 1 of 3: carbamoyl-phosphate synthase (glutamine-hydrolyzing) (EC 6.3.5.5); glutaminase (EC 3.5.1.2). Genes: carA (FO442_17495, A0A556MIV6)
  hydrogencarbonate + L-glutamine + 2 ATP + H2O = carbamoyl phosphate + L-glutamate + 2 ADP + phosphate + 2 H(+) [RHEA:18633]
  L-glutamine + H2O = L-glutamate + NH4(+) [RHEA:15889]
Step 2 of 3: aspartate carbamoyltransferase (EC 2.1.3.2). Genes: pyrB (FO442_18370, A0A556MGM6)
  carbamoyl phosphate + L-aspartate = N-carbamoyl-L-aspartate + phosphate + H(+) [RHEA:20013]

Sub-pathway: orotate from (S)-dihydroorotate (quinone route)
Step 1 of 1: dihydroorotate dehydrogenase (quinone) (EC 1.3.5.2). Genes: pyrD (FO442_00550, A0A556N6J4)
  (S)-dihydroorotate + a quinone = orotate + a quinol [RHEA:30187]

Sub-pathway: UMP from orotate
Step 1 of 2: orotate phosphoribosyltransferase (EC 2.4.2.10). Genes: pyrE (FO442_15740, A0A556MJG4)
  orotidine 5'-phosphate + diphosphate = orotate + 5-phospho-alpha-D-ribose 1-diphosphate [RHEA:10380]
Step 2 of 2: orotidine-5'-phosphate decarboxylase (EC 4.1.1.23). Genes: pyrF (FO442_07680, A0A556N0M5)
  orotidine 5'-phosphate + H(+) = UMP + CO2 [RHEA:11596]
